Organism: Fructilactobacillus lindneri DSM 20690 = JCM 11027. Proteins placed by automatic annotation (unreviewed entries).

Sub-pathway: (S)-3-hydroxy-3-methylglutaryl-CoA from (R)-mevalonate
Step 1 of 1: hydroxymethylglutaryl-CoA reductase (EC 1.1.1.88). Genes: IV52_GL000770 (A0A0R2JUB1)
  (R)-mevalonate + 2 NAD(+) + CoA = (3S)-3-hydroxy-3-methylglutaryl-CoA + 2 NADH + 2 H(+) [RHEA:14833]

Pathway: (R)-mevalonate degradation (metabolic intermediate metabolism) in Fructilactobacillus lindneri DSM 20690 = JCM 11027.
